AGORA2 Proteus mirabilis AOUC 001: Thiamine metabolism
Organism: Proteus mirabilis AOUC 001
8 reactions and 8 genes.
Reactions are grouped by the subsystem they have in other AGORA2 strains.

- 5-amino-1-(5-phospho-D-ribosyl)imidazole + H2O -> 4-Amino-5-hydroxymethyl-2-methylpyrimidine + glycolaldehyde + 0.5 O2 + phosphate in the cytoplasm. 4-amino-5-hydroxymethyl-2-methylpyrimidine synthetase, encoded by Proteus_mirabilis_AOUC_001__.RAST.CDS.323. MetaNetX MNXR80464.
- 4-Amino-5-hydroxymethyl-2-methylpyrimidine + ATP -> 4-Amino-2-methyl-5-phosphomethylpyrimidine + ADP + H+ in the cytoplasm. hydroxymethylpyrimidine kinase (ATP) (EC 2.7.1.49), encoded by Proteus_mirabilis_AOUC_001__.RAST.CDS.1543. MetaNetX MNXR2985.
- 4-Amino-2-methyl-5-phosphomethylpyrimidine + ATP -> 2-Methyl-4-amino-5-hydroxymethylpyrimidine diphosphate + ADP in the cytoplasm. phosphomethylpyrimidine kinase (EC 2.7.4.7), encoded by Proteus_mirabilis_AOUC_001__.RAST.CDS.1543. MetaNetX MNXR69768.
- 2-Methyl-4-amino-5-hydroxymethylpyrimidine diphosphate + 4-Methyl-5-(2-phosphoethyl)-thiazole + H+ -> Diphosphate + Thiamin monophosphate in the cytoplasm. thiamine-phosphate diphosphorylase (EC 2.5.1.3), encoded by Proteus_mirabilis_AOUC_001__.RAST.CDS.322. MetaNetX MNXR55960.
- ATP + Thiamin monophosphate -> ADP + Thiamine diphosphate in the cytoplasm. thiamine-phosphate kinase (EC 2.7.4.16), encoded by Proteus_mirabilis_AOUC_001__.RAST.CDS.3254.
- 5-amino-1-(5-phospho-D-ribosyl)imidazole + H2O + NAD+ -> 4-Amino-2-methyl-5-phosphomethylpyrimidine + 2 Formate + 3 H+ + NADH in the cytoplasm. 4-amino-2-methyl-5-phosphomethylpyrimidine synthetase, no gene assigned. MetaNetX MNXR68362.
- ATP + L-cysteine + 1-deoxy-D-xylulose 5-phosphate + L-tyrosine -> 4-Hydroxy-benzyl alcohol + 4-Methyl-5-(2-phosphoethyl)-thiazole + L-alanine + AMP + CO2 + H2O + H+ + Diphosphate in the cytoplasm. thiazole phosphate synthesis, encoded by unknown gene and Proteus_mirabilis_AOUC_001__.RAST.CDS.321 and Proteus_mirabilis_AOUC_001__.RAST.CDS.319 and Proteus_mirabilis_AOUC_001__.RAST.CDS.320 and unknown genes. MetaNetX MNXR69971.
- ATP + Thiamin -> ADP + H+ + Thiamin monophosphate in the cytoplasm. thiamine kinase (EC 2.7.1.89), encoded by Proteus_mirabilis_AOUC_001__.RAST.CDS.2260.